Organism: Zea mays Ki3
Source: MaizeGDB_E2P2_Ki3 E2P2 pathway table (computationally predicted pathway/genome database)

Reaction steps:
1. methylsalicylate + H2O => H+ + salicylate + methanol (EC 3.1.1.1)
   enzyme: carboxylesterase, encoded by Zm00029ab011150, Zm00029ab039250, Zm00029ab039260, Zm00029ab041270, Zm00029ab068590, Zm00029ab093650, Zm00029ab096800, Zm00029ab101890, Zm00029ab103930, Zm00029ab103970, Zm00029ab103980, Zm00029ab115570, Zm00029ab115580, Zm00029ab120650, Zm00029ab120660, Zm00029ab122710, Zm00029ab123010, Zm00029ab123130, Zm00029ab127410, Zm00029ab136150, Zm00029ab149540, Zm00029ab152420, Zm00029ab169950, Zm00029ab169960, Zm00029ab186350, Zm00029ab186520, Zm00029ab189210, Zm00029ab202350, Zm00029ab202360, Zm00029ab209160, Zm00029ab211440, Zm00029ab220590, Zm00029ab233360, Zm00029ab237160, Zm00029ab246990, Zm00029ab247770, Zm00029ab254330, Zm00029ab284560, Zm00029ab284580, Zm00029ab284630, Zm00029ab289090, Zm00029ab291640, Zm00029ab298720, Zm00029ab301880, Zm00029ab302020, Zm00029ab302030, Zm00029ab306210, Zm00029ab308490, Zm00029ab314710, Zm00029ab314720, Zm00029ab314750, Zm00029ab314770, Zm00029ab314790, Zm00029ab323050, Zm00029ab324220, Zm00029ab330210, Zm00029ab330410, Zm00029ab330440, Zm00029ab330450, Zm00029ab330480, Zm00029ab330500, Zm00029ab330510, Zm00029ab342490, Zm00029ab344360, Zm00029ab344370, Zm00029ab344390, Zm00029ab344410, Zm00029ab344420, Zm00029ab344820, Zm00029ab351220, Zm00029ab351230, Zm00029ab353480, Zm00029ab353490, Zm00029ab353520, Zm00029ab353530, Zm00029ab353540, Zm00029ab353550, Zm00029ab357560, Zm00029ab364640, Zm00029ab364910, Zm00029ab365870, Zm00029ab365880, Zm00029ab366960, Zm00029ab381150, Zm00029ab388950, Zm00029ab392660, Zm00029ab392690, Zm00029ab399930, Zm00029ab415190, Zm00029ab442810
2. acibenzolar-S-methyl + H2O => acibenzolar + methanol (EC 3.1.1.1)
   no enzyme is linked to this step in the database

Genes (90): Zm00029ab011150, Zm00029ab039250, Zm00029ab039260, Zm00029ab041270, Zm00029ab068590, Zm00029ab093650, Zm00029ab096800, Zm00029ab101890, Zm00029ab103930, Zm00029ab103970, Zm00029ab103980, Zm00029ab115570, Zm00029ab115580, Zm00029ab120650, Zm00029ab120660, Zm00029ab122710, Zm00029ab123010, Zm00029ab123130, Zm00029ab127410, Zm00029ab136150, Zm00029ab149540, Zm00029ab152420, Zm00029ab169950, Zm00029ab169960, Zm00029ab186350, Zm00029ab186520, Zm00029ab189210, Zm00029ab202350, Zm00029ab202360, Zm00029ab209160, Zm00029ab211440, Zm00029ab220590, Zm00029ab233360, Zm00029ab237160, Zm00029ab246990, Zm00029ab247770, Zm00029ab254330, Zm00029ab284560, Zm00029ab284580, Zm00029ab284630, Zm00029ab289090, Zm00029ab291640, Zm00029ab298720, Zm00029ab301880, Zm00029ab302020, Zm00029ab302030, Zm00029ab306210, Zm00029ab308490, Zm00029ab314710, Zm00029ab314720, Zm00029ab314750, Zm00029ab314770, Zm00029ab314790, Zm00029ab323050, Zm00029ab324220, Zm00029ab330210, Zm00029ab330410, Zm00029ab330440, Zm00029ab330450, Zm00029ab330480, Zm00029ab330500, Zm00029ab330510, Zm00029ab342490, Zm00029ab344360, Zm00029ab344370, Zm00029ab344390, Zm00029ab344410, Zm00029ab344420, Zm00029ab344820, Zm00029ab351220, Zm00029ab351230, Zm00029ab353480, Zm00029ab353490, Zm00029ab353520, Zm00029ab353530, Zm00029ab353540, Zm00029ab353550, Zm00029ab357560, Zm00029ab364640, Zm00029ab364910, Zm00029ab365870, Zm00029ab365880, Zm00029ab366960, Zm00029ab381150, Zm00029ab388950, Zm00029ab392660, Zm00029ab392690, Zm00029ab399930, Zm00029ab415190, Zm00029ab442810

This is the pathway methylsalicylate degradation

Identifier: PWY18C3-24
Pathway class: Metabolic Clusters; Phenylpropanoid Derivative Degradation
Linked pathways: methylsalicylate -> methylsalicylate biosynthesis
Expected taxonomic range: Magnoliopsida
Expected taxonomic range: Magnoliopsida
References: PMID 2088175, 11459065, 7858199, 17746925, 9489012, 12297650, 18631626, 8758979, 8624439, 17108957, 15337097, 17834449, 12837250, 22785561, 22699612, 19820324, 21535470, 25584724, 27303403, 20687805, 19131332, 17916738, 14673096, 12223676, 15668381, 20621100

Summary (from the reference record of this pathway):
The conversion of methylsalicylate to salicylate is part of the systemic acquired resistance (SAR) in plants. Plant defense is based on the interaction between pathogen and host on the molecular level, often referred to as gene-for-gene interaction [PMID 2088175] which elicits a response such as ion flux changes, increased production of reactive oxygen species (ROS) or the release/production of salicylate, nitric oxide and increased expression of pathogen related (PR) genes [PMID 11459065]. The hydroxybenzoate salicylate has been recognized as a stress hormone that functions as a signal in the SAR pathway in plants [PMID 7858199]. It has been proposed to be involved in the activation of plant defensive actions at both the infection as well as distal, uninfected sites, hence acting systemically. Plants attacked by pathogens often accumulate high amounts of salicylate [PMID 17746925]. Salicylate can be metabolized in plants in various ways and may occur as a methylated [PMID 9489012] (see methylsalicylate biosynthesis) or glucose conjugated compound [PMID 12297650] (compare also with phenylpropanoid volatiles glycoconjugation (tomato)). The expression of pathogen related (PR) genes in tobacco when infected with the tobacco mosaic virus (TMV) is similar to PR gene expressions after treatment with exogenous salicylate [PMID 18631626]. At the same time levels of methylsalicylate rise up in response to pathogen invasion. Aside from pathogen infections systemic acquired resistance (SAR) has been reported to be induced by a number of chemicals such as the above mentioned salicylate but also the synthetic compound acibenzolar-S-methyl [PMID 8758979] and at least for local resistance 2,2,2,2'-tetra-fluoroacetophenone [PMID 20687805, 19131332]. The former is widely used in agriculture because of its low toxicological impact on plants compared to commercially used pesticides [PMID 8624439]. The plant immune system is fine-tuned to attacks of pathogens and may respond directly or indirectly in various ways, for instance in form of a hypersensitive response (HR) [PMID 17108957]. There are still many open questions regarding the SAR immune response in plants but a clearer picture of the process has been obtained over the last years (reviewed in [PMID 7858199]). Although salicylate has been reported to be involved in many developmental processes in plants including thermogenesis [PMID 17834449] and stresses of biotic or abiotic nature the main focus of research was upon its role in plant immune responses and respective signaling pathways. The mechanism through which salicylate operates in the SAR immune response appears to be via methylsalicylate, which functions as a mobile signal in the phloem [PMID 17916738] and is re-converted to salicylate at the target issues by the action of the methylsalicylate esterase. The released salicylate then initiates the SAR response and induces the expression of NPR genes [PMID 15337097]. The latter, particularly NPR1 might be induced via redox changes [PMID 12837250] and has also been shown to interact with other NPR genes [PMID 22785561, 22699612]. However, not all immune responses in plants are upregulated in the same way. Some defense related pathways are responsive to salicylate but independent of NPR1 [PMID 19820324, 21535470]. Consequently, salicylate may not act as an receptor in the traditional sense but through many targets in various developmental processes related to biochemistry, physiology and pathology in plants and animals ([PMID 14673096, 25584724] and summarized in [PMID 27303403]). The purified methylsalicylate esterase from Nicotiana tabacum (SABP2) [PMID 12223676] was studied with respect to local and systemic resistance against the tobacco mosaic virus (TMV) [PMID 14673096]. Biochemical and structural research of the protein revealed the high affinity towards salicylate which allows the regulation of the enzyme at distal, unaffected tissues. The catalytic triad characteristic for the α/β hydrolase superfamily (Ser-81, His-238, and Asp-210) was present in SABP2 with Ser-81 being determined as essential for esterase activity [PMID 15668381]. The SABP2 encoded protein was shown to also catalyze the conversion of acibenzolar-S-methyl to acibenzolar. Interestingly, SABP2 silenced plants treated with acibenzolar-S-methyl (ASM) were unable to induce the expression of pathogenesis related (PR) genes, especially PR-1 whereas the same plants treated with the esterase product, i.e. acibenzolar elicit a SAR response. This indicates that the SABP2 encoded methylsalicylate esterase does not act as receptor in the SAR immune response but rather as a biochemical mediator in the SAR signaling pathway [PMID 20621100]. In contrast to tobacco which has very low concentrations of salicylate in non-induced tissues, potato (Solanum tuberosum) contains naturally rather high amounts of salicylate. Nevertheless, the methylsalicyl esterase (MES1) characterized from potato exhibited not only comparable biochemical properties but also, via its catalyzed reaction to form salicylate from methylsalicylate, elicited corresponding immune responses in this plant. In general, silencing of MES1 in Solanum tuberosum resulted in a different SAR, increased the level of methylsalicylate at induced leaves under concurrent decreased levels of salicylate at distal, untreated tissues and diminished the expression of pathogen-related (PR) genes, e.g. PR-1 [PMID 20687805].
